# Protein homeostasis > proteolysis > metallopeptidase activities > M8-class metalloprotease (Leishmanolysin)

Organism: Beta vulgaris subsp. vulgaris
Source: MapMan bin assignment (MapMan store resource 534)

Genes assigned to this bin (1):
- bv1_012970_ydig

Identifier: 19.4.5.2
Parent bin: Protein homeostasis > proteolysis > metallopeptidase activities
